# Secondary metabolism > terpenoids > carotenoid biosynthesis > xanthophylls

Organism: Sequoiadendron giganteum
Source: MapMan bin assignment (PLAZA 5.0)

Secondary metabolism > terpenoids > carotenoid biosynthesis > xanthophylls > carotenoid hydroxylase activities (6):
SEGI_40743 SEGI_18427 SEGI_15696 SEGI_13377 SEGI_08448 SEGI_21012

Secondary metabolism > terpenoids > carotenoid biosynthesis > xanthophylls > violaxanthin de-epoxidase (VDE) (2):
SEGI_03231, SEGI_19143

Secondary metabolism > terpenoids > carotenoid biosynthesis > xanthophylls > zeaxanthin epoxidase (ZEP) (1):
SEGI_14380

Secondary metabolism > terpenoids > carotenoid biosynthesis > xanthophylls > neoxanthin synthase (ABA4) (1):
SEGI_37456

Identifier: 9.1.6.2
Parent bin: Secondary metabolism > terpenoids > carotenoid biosynthesis
Child terms with annotated genes: Secondary metabolism > terpenoids > carotenoid biosynthesis > xanthophylls > carotenoid hydroxylase activities (6); Secondary metabolism > terpenoids > carotenoid biosynthesis > xanthophylls > violaxanthin de-epoxidase (VDE) (2); Secondary metabolism > terpenoids > carotenoid biosynthesis > xanthophylls > zeaxanthin epoxidase (ZEP) (1); Secondary metabolism > terpenoids > carotenoid biosynthesis > xanthophylls > neoxanthin synthase (ABA4) (1)
